Organism: Davidia involucrata
Source: MapMan bin assignment (PLAZA 5.0)

Subunit A (3):
Dinv20336, Dinv20337, Dinv37778

Subunit B (3):
Dinv14124, Dinv39553, Dinv41920

Subunit C (2):
Dinv11219, Dinv23202

Subunit D (1):
Dinv32805

Subunit E (3):
Dinv38873, Dinv16948, Dinv25363

Subunit F (2):
Dinv04731, Dinv34562

Subunit G (3):
Dinv11777, Dinv31327, Dinv37281

Subunit H (1):
Dinv17142

MapMan bin: Solute transport > primary active transport > V-type ATPase complex > peripheral V1 subcomplex
Identifier: 24.1.1.2
Parent bin: Solute transport > primary active transport > V-type ATPase complex
Child terms with annotated genes: Solute transport > primary active transport > V-type ATPase complex > peripheral V1 subcomplex > subunit A (3); Solute transport > primary active transport > V-type ATPase complex > peripheral V1 subcomplex > subunit B (3); Solute transport > primary active transport > V-type ATPase complex > peripheral V1 subcomplex > subunit C (2); Solute transport > primary active transport > V-type ATPase complex > peripheral V1 subcomplex > subunit D (1); Solute transport > primary active transport > V-type ATPase complex > peripheral V1 subcomplex > subunit E (3); Solute transport > primary active transport > V-type ATPase complex > peripheral V1 subcomplex > subunit F (2); Solute transport > primary active transport > V-type ATPase complex > peripheral V1 subcomplex > subunit G (3); Solute transport > primary active transport > V-type ATPase complex > peripheral V1 subcomplex > subunit H (1)
